Lipid IV(A) biosynthesis in Burkholderia pseudomallei 1026b

Class: Glycolipid biosynthesis. Proteins placed by automatic annotation (unreviewed entries).

Sub-pathway: lipid IV(A) from (3R)-3-hydroxytetradecanoyl-[acyl-carrier-protein] and UDP-N-acetyl-alpha-D-glucosamine
Step 1 of 6: acyl-[acyl-carrier-protein]--UDP-N-acetylglucosamine O-acyltransferase (EC 2.3.1.129). Genes: lpxA (BP1026B_I1248, A0A0H3HLU6)
  a (3R)-hydroxyacyl-[ACP] + UDP-N-acetyl-alpha-D-glucosamine = a UDP-3-O-[(3R)-3-hydroxyacyl]-N-acetyl-alpha-D-glucosamine + holo-[ACP] [RHEA:67812]
Step 2 of 6: UDP-3-O-acyl-N-acetylglucosamine deacetylase (EC 3.5.1.108). Genes: lpxC (BP1026B_I0289, A0A0H3HEI4), wcbS (BP1026B_I0522, A0A0H3HFC7)
  a UDP-3-O-[(3R)-3-hydroxyacyl]-N-acetyl-alpha-D-glucosamine + H2O = a UDP-3-O-[(3R)-3-hydroxyacyl]-alpha-D-glucosamine + acetate [RHEA:67816]
Step 4 of 6: UDP-2,3-diacylglucosamine diphosphatase (EC 3.6.1.54). Genes: lpxH (BP1026B_I1142, A0A0H3HIN0)
  UDP-2-N,3-O-bis[(3R)-3-hydroxytetradecanoyl]-alpha-D-glucosamine + H2O = 2-N,3-O-bis[(3R)-3-hydroxytetradecanoyl]-alpha-D-glucosaminyl 1-phosphate + UMP + 2 H(+) [RHEA:25213]
Step 6 of 6: tetraacyldisaccharide 4'-kinase (EC 2.7.1.130). Genes: lpxK (BP1026B_I2669, A0A0H3HLP0)
  a lipid A disaccharide + ATP = a lipid IVA + ADP + H(+) [RHEA:67840]
